Pathway: Pentose phosphate pathway - Corynebacterium anserum
KEGG pathway cans00030
Organism: Corynebacterium anserum (Prokaryotes > Bacteria > Actinomycetota > Corynebacterium)
Derived from the reference map by orthology, which does not show that the pathway is active here.
Class: Metabolism > Carbohydrate metabolism

The pentose phosphate pathway is a process of glucose turnover that produces NADPH as reducing equivalents and pentoses as essential parts of nucleotides. There are two different phases in the pathway. One is irreversible oxidative phase in which glucose-6P is converted to ribulose-5P by oxidative decarboxylation, and NADPH is generated. The other is reversible non-oxidative phase in which phosphorylated sugars are interconverted to generate xylulose-5P, ribulose-5P, and ribose-5P. Phosphoribosyl pyrophosphate (PRPP) formed from ribose-5P is an activated compound used in the biosynthesis of histidine and purine/pyrimidine nucleotides. This pathway map also shows the Entner-Doudoroff pathway where 6-P-gluconate is dehydrated and then cleaved into pyruvate and glyceraldehyde-3P.

## Pentose phosphate pathway (Pentose phosphate cycle) (module M00004, complete in this genome)
Step 1: beta-D-Glucose 6-phosphate => D-Glucono-1,5-lactone 6-phosphate. beta-D-Glucose 6-phosphate + NADP+ <=> D-Glucono-1,5-lactone 6-phosphate + NADPH + H+ (R02736, EC 1.1.1.363, 1.1.1.49). Catalysed by glucose-6-phosphate 1-dehydrogenase: GP473_04520. Alternatively: beta-D-Glucose 6-phosphate + NAD+ <=> D-Glucono-1,5-lactone 6-phosphate + NADH + H+ (R10907, EC 1.1.1.363). Catalysed by glucose-6-phosphate 1-dehydrogenase: GP473_04520.
Step 2: D-Glucono-1,5-lactone 6-phosphate => 6-Phospho-D-gluconate. D-Glucono-1,5-lactone 6-phosphate + H2O <=> 6-Phospho-D-gluconate (R02035, EC 3.1.1.31). Catalysed by 6-phosphogluconolactonase: pgl (GP473_04530).
Step 3: 6-Phospho-D-gluconate => D-Ribulose 5-phosphate. 6-Phospho-D-gluconate + NADP+ <=> D-Ribulose 5-phosphate + CO2 + NADPH + H+ (R01528, EC 1.1.1.44). Catalysed by 6-phosphogluconate dehydrogenase: gndA (GP473_04155). Alternatively: 6-Phospho-D-gluconate + NAD+ <=> D-Ribulose 5-phosphate + CO2 + NADH + H+ (R10221, EC 1.1.1.343). Catalysed by 6-phosphogluconate dehydrogenase: gndA.
Step 4: D-Ribulose 5-phosphate <=> D-Xylulose 5-phosphate (R01529, EC 5.1.3.1). Catalysed by ribulose-phosphate 3-epimerase: rpe (GP473_04605).
Step 5: From the product of step 3: D-Ribulose 5-phosphate <=> D-Ribose 5-phosphate. D-Ribose 5-phosphate <=> D-Ribulose 5-phosphate (R01056, EC 5.3.1.6). Catalysed by ribose 5-phosphate isomerase B: GP473_02520.
Step 6: D-Ribose 5-phosphate + D-Xylulose 5-phosphate <=> Sedoheptulose 7-phosphate + D-Glyceraldehyde 3-phosphate. Sedoheptulose 7-phosphate + D-Glyceraldehyde 3-phosphate <=> D-Ribose 5-phosphate + D-Xylulose 5-phosphate (R01641, EC 2.2.1.1). Catalysed by transketolase: GP473_04510.
Step 7: Sedoheptulose 7-phosphate + D-Glyceraldehyde 3-phosphate <=> D-Erythrose 4-phosphate + D-Fructose 6-phosphate (R08575, EC 2.2.1.2). Catalysed by transaldolase: tal (GP473_04515).
Step 8: D-Erythrose 4-phosphate + D-Xylulose 5-phosphate <=> D-Fructose 6-phosphate + D-Glyceraldehyde 3-phosphate. D-Fructose 6-phosphate + D-Glyceraldehyde 3-phosphate <=> D-Erythrose 4-phosphate + D-Xylulose 5-phosphate (R01067, EC 2.2.1.1). Catalysed by transketolase: GP473_04510.
Step 9: D-Fructose 6-phosphate <=> alpha-D-Glucose 6-phosphate. alpha-D-Glucose 6-phosphate <=> D-Fructose 6-phosphate (R13199, EC 5.3.1.9). Catalysed by glucose-6-phosphate isomerase: GP473_02145.
Step 10: alpha-D-Glucose 6-phosphate <=> beta-D-Glucose 6-phosphate (R02739, EC 5.3.1.9). Catalysed by glucose-6-phosphate isomerase: GP473_02145.

## Formaldehyde assimilation, ribulose monophosphate pathway (module M00345, partly present)
Step 1: D-Ribulose 5-phosphate + Formaldehyde <=> D-arabino-Hex-3-ulose 6-phosphate. Reaction R05338. No gene is listed for this step.
Step 2: D-arabino-Hex-3-ulose 6-phosphate <=> D-Fructose 6-phosphate. Reaction R05339. No gene is listed for this step.
Step 3: D-Fructose 6-phosphate => D-Fructose 1,6-bisphosphate. ATP + D-Fructose 6-phosphate <=> ADP + D-Fructose 1,6-bisphosphate (R00756, EC 2.7.1.11). Catalysed by ATP-dependent phosphofructokinase / diphosphate-dependent phosphofructokinase: GP473_05860.
Step 4: D-Fructose 1,6-bisphosphate <=> D-Glyceraldehyde 3-phosphate. D-Fructose 1,6-bisphosphate <=> Glycerone phosphate + D-Glyceraldehyde 3-phosphate (R01068, EC 4.1.2.13). Catalysed by fructose-bisphosphate aldolase, class II: fbaA (GP473_01025).

## Further reactions
D-Ribose 5-phosphate <=> 5-Phospho-alpha-D-ribose 1-diphosphate. ATP + D-Ribose 5-phosphate <=> AMP + 5-Phospho-alpha-D-ribose 1-diphosphate (R01049, EC 2.7.6.1). Catalysed by ribose-phosphate pyrophosphokinase: GP473_06665.
D-Fructose 6-phosphate <=> D-Fructose 1,6-bisphosphate. Diphosphate + D-Fructose 6-phosphate <=> Orthophosphate + D-Fructose 1,6-bisphosphate (R00764, EC 2.7.1.90). Catalysed by ATP-dependent phosphofructokinase / diphosphate-dependent phosphofructokinase: GP473_05860.
D-Fructose 1,6-bisphosphate => D-Fructose 6-phosphate. D-Fructose 1,6-bisphosphate + H2O <=> D-Fructose 6-phosphate + Orthophosphate (R00762, EC 3.1.3.11). Catalysed by fructose-1,6-bisphosphatase II: glpX (GP473_06430).
alpha-D-Glucose 6-phosphate <=> beta-D-Fructose 6-phosphate (R02740, EC 5.3.1.9). Catalysed by glucose-6-phosphate isomerase: GP473_02145.
D-Gluconic acid => 6-Phospho-D-gluconate. ATP + D-Gluconic acid <=> ADP + 6-Phospho-D-gluconate (R01737, EC 2.7.1.12). Catalysed by gluconokinase: GP473_01820.
alpha-D-Ribose 1-phosphate <=> D-Ribose 5-phosphate (R01057, EC 5.4.2.2). Catalysed by phosphoglucomutase: GP473_02260.

## Modules complete in this genome
Pentose phosphate pathway (Pentose phosphate cycle) (M00004)
PRPP biosynthesis, ribose-5P => PRPP (M00005)
Pentose phosphate pathway, oxidative phase, glucose-6P => ribulose-5P (M00006)
Pentose phosphate pathway, non-oxidative phase, fructose-6P => ribose-5P (M00007)
